STAD syndrome
Mus musculus, Rat Genome Database disease ontology annotations

A syndrome characterized by a skeletal dysplasia consisting of advanced bone maturation, short and dysplastic bones, and disproportionate body measurements; facial dysmorphisms and dental anomalies; and neurodevelopmental delays ranging in severity from isolated fine motor delays to impaired intellectual development that has material basis in heterozygous mutation in the PTBP1 gene on chromosome 19p13.

Identifier: DOID:0070699
Synonyms: Masson-Paccaud-Vitobello syndrome; skeletal dysplasia, tooth anomalies, and developmental delay syndrome; STADS
Parent terms: is a autosomal dominant disease; is a bone development disease; is a syndrome; is a Neurodevelopmental Disorders; is a Tooth Abnormalities
Evidence codes: ISO sequence orthology

Genes annotated directly (1):
- Ptbp1 (polypyrimidine tract binding protein 1): ISO from OMIM; ISO from ClinVar PMID:25741868
